Ligand: GUCA2B
Organism: Callithrix jacchus

Receptors in cell-cell communication lists:
GUCY2D: listed by ConnectomeDB2025; inferred from the human pair; PMID 9698373